Phytohormone action > cytokinin > perception and signal transduction > receptor protein (AHK)
Hordeum vulgare, MapMan bin assignment (PLAZA 5.0)

Identifier: 11.4.2.1
Parent bin: Phytohormone action > cytokinin > perception and signal transduction

Genes assigned to this bin (3):
- Horvu_MOREX_6H01G479600
- Horvu_MOREX_3H01G591900
- Horvu_MOREX_4H01G050500
